A KEGG organism pathway
Organism: Chlamydotis macqueenii (Macqueen's bustard) (Eukaryotes > Animals > Birds > other Neoaves)
Genes are placed on KEGG's reference pathway by orthology. The organism may not use every step.

## Genes
- NUP42 (104474228): nucleoporin-like protein 2 [K14321]
- GLE1 (104473030): nucleoporin GLE1 [K18723]
- 104480772: ATP-dependent RNA helicase DDX19A [K18655; EC 5.6.2.7]
- RAE1 (104477284): mRNA export factor [K14298]
- NUP98 (104482093): nuclear pore complex protein Nup98-Nup96 [K14297]
- NUP88 (104482433): nuclear pore complex protein Nup88 [K14318]
- RANGAP1 (104475933): ran GTPase-activating protein 1 [K14319]
- UBE2I (104479509): SUMO-conjugating enzyme UBC9 [K10577]
- SUMO1 (104474848): small ubiquitin-related modifier 1 [K12160]
- SUMO3 (104481064): small ubiquitin-related modifier 3-like [K12160]
- SUMO2 (104487452): small ubiquitin-related modifier 2 [K12160]
- NUP160 (104475993): nuclear pore complex protein Nup160 [K14303]
- NUP85 (104473468): nuclear pore complex protein Nup85 [K14304]
- SEC13 (104483400): protein SEC13 homolog [K14004]
- NUP107 (104479098): nuclear pore complex protein Nup107 [K14301]
- NUP133 (104484153): nuclear pore complex protein Nup133 [K14300]
- SEH1L (104474043): nucleoporin SEH1 [K14299]
- NUP43 (104487495): nucleoporin Nup43 [K14305]
- NUP37 (104485732): nucleoporin Nup37 [K14302]
- NUP62CL (104476680): nuclear pore glycoprotein p62 [K14306]
- NUP58 (104479573): LOW QUALITY PROTEIN: nucleoporin p58/p45 [K14307]
- NUP54 (104474078): nucleoporin p54 [K14308]
- NUP205 (104478673): nuclear pore complex protein Nup205 [K14310]
- NUP188 (104485847): nucleoporin NUP188 homolog [K14311]
- NUP155 (104482835): nuclear pore complex protein Nup155 [K14312]
- NUP93 (104479659): nuclear pore complex protein Nup93 [K14309]
- NUP35 (104482395): nucleoporin NUP53 [K14313]
- NUP210 (104479106): nuclear pore membrane glycoprotein 210-like [K14314]
- TPR (104473006): nucleoprotein TPR [K09291]
- NUP50 (104474288): nuclear pore complex protein Nup50 [K14295]
- SENP2 (104480941): sentrin-specific protease 2 [K03345; EC 3.4.22.68]
- KPNA1 (104486112): importin subunit alpha-5 isoform X1 [K23940]
- KPNA7 (104474401): importin subunit alpha-5-like [K15043]
- KPNA2 (104482884): importin subunit alpha-1 [K15043]
- KPNA3 (104483768): importin subunit alpha-4 [K23583]
- KPNA4 (104487666): importin subunit alpha-3 [K23583]
- KPNA6 (104478122): importin subunit alpha-7 [K15042]
- KPNA5 (104479199): importin subunit alpha-6 isoform X1 [K15042]
- KPNB1 (104478702): importin subunit beta-1 isoform X1 [K14293]
- TNPO1 (104483934): transportin-1 [K18752]
- IPO7 (104473876): importin-7 [K20223]
- IPO8 (104480856): importin-8 [K18755]
- IPO9 (104481807): importin-9 [K20224]
- 104486689: importin-11-like [K25201]
- IPO13 (104479641): importin-13 [K25202]
- SNUPN (104475823): snurportin-1 [K13151]
- XPO1 (104473558): exportin-1 [K14290]
- CSE1L (104473522): exportin-2 isoform X1 [K18423]
- XPOT (104475875): exportin-T [K14288]
- XPO4 (104479905): exportin-4 [K25203]
- XPO5 (104475748): exportin-5 [K14289]
- XPO6 (104486615): exportin-6 [K25204]
- XPO7 (104484584): exportin-7 [K18460]
- RANBP17 (104484055): ran-binding protein 17 [K24115]
- RAN (104474931): GTP-binding nuclear protein Ran [K07936]
- EEF1A1 (104474504): elongation factor 1-alpha 1 [K03231]
- EEF1A2 (104486986): elongation factor 1-alpha 2 [K03231]
- PHAX (104475025): phosphorylated adapter RNA export protein [K14291]
- NCBP1 (104479067): nuclear cap-binding protein subunit 1 [K12882]
- NCBP2 (104476159): nuclear cap-binding protein subunit 2 [K12883]
- 104477781: nuclear cap-binding protein subunit 2 [K12883]
- NMD3 (104482795): 60S ribosomal export protein NMD3 [K07562]
- MAGOH (104474930): protein mago nashi homolog [K12877]
- CASC3 (104473856): protein CASC3 [K14323]
- EIF4A3 (104473800): eukaryotic initiation factor 4A-III [K13025; EC 5.6.2.7]
- SAP18 (104475212): histone deacetylase complex subunit SAP18 [K14324]
- RNPS1 (104474747): RNA-binding protein with serine-rich domain 1 [K14325]
- PNN (104473803): pinin [K13114]
- UPF1 (104473217): regulator of nonsense transcripts 1 [K14326; EC 5.6.2.5, 5.6.2.3]
- UPF2 (104486533): regulator of nonsense transcripts 2 [K14327]
- UPF3A (104481914): regulator of nonsense transcripts 3A [K14328]
- UPF3B (104474398): regulator of nonsense transcripts 3B [K14328]
- NXT2 (104474128): NTF2-related export protein 2 [K14285]
- SRRM1 (104485943): serine/arginine repetitive matrix protein 1 [K13171]
- THOC1 (104473533): THO complex subunit 1 [K12878]
- THOC2 (104485957): THO complex subunit 2 [K12879]
- THOC5 (104477705): THO complex subunit 5 homolog [K13174]
- THOC7 (104474253): THO complex subunit 7 homolog [K13176]
- THOC3 (104478005): THO complex subunit 3 [K12880]

This pathway is Nucleocytoplasmic transport - Chlamydotis macqueenii (Macqueen's bustard).
KEGG pathway cmac03013
Class: Genetic Information Processing > Translation
